Target: Steap4
Organism: Mus musculus (translated from human by orthology)
Evidence: text mining, prediction, high-throughput screens or automatic expansion of pathway diagrams; not curated as such by hand
Identifier: Q923B6
Protein name: Metalloreductase STEAP4

Text-mined or predicted regulation:
- Cebpb (CCAAT/enhancer-binding protein beta) induces transcription of Steap4 [ExTRI; PMID 23262293]
- Transcription factors without a cited paper, each regulates transcription of Steap4: Ctcf, Egr1, Foxa1, Gata3, Prdm14 [PAZAR, DoRothEA confidence D]; Lef1 [ReMap, DoRothEA confidence D]; Stat1 [ENCODE-proximal, JASPAR, PAZAR, DoRothEA confidence C]